Organism: Vaccinium macrocarpon
Source: MapMan bin assignment (PLAZA 5.0)

Genes assigned to this bin (1):
- vmacro12028

MapMan bin: Protein modification > cysteine disulfide formation > endoplasmic reticulum > thiol-disulfide oxidoreductase (ERO)
Identifier: 18.12.1.1
Parent bin: Protein modification > cysteine disulfide formation > endoplasmic reticulum
